Biosynthesis of unsaturated fatty acids - Tepidimonas taiwanensis
KEGG pathway ttw01040
Organism: Tepidimonas taiwanensis (Prokaryotes > Bacteria > Betaproteobacteria > Tepidimonas)
Projected from a reference pathway through KEGG orthologs, so not all of it need apply to this organism.
Class: Metabolism > Lipid metabolism

Reactions
* Palmitoyl-CoA => Hexadecanoic acid. Palmitoyl-CoA + H2O <=> CoA + Hexadecanoic acid (R01274, EC 3.1.2.2, 3.1.2.-). Catalysed by acyl-CoA thioesterase I: LCC91_04190; acyl-CoA thioesterase: LCC91_11025.
* Stearoyl-CoA => Oleoyl-CoA. Stearoyl-CoA + 2 Ferrocytochrome b5 + Oxygen + 2 H+ <=> Oleoyl-CoA + 2 Ferricytochrome b5 + 2 H2O (R02222, EC 1.14.19.1). Catalysed by stearoyl-CoA desaturase (Delta-9 desaturase): LCC91_08160.
* Palmitoyl-CoA => Palmitoleoyl-CoA. Palmitoyl-CoA + 2 Ferrocytochrome b5 + Oxygen + 2 H+ <=> Palmitoleoyl-CoA + 2 Ferricytochrome b5 + 2 H2O (R12173, EC 1.14.19.1). Catalysed by stearoyl-CoA desaturase (Delta-9 desaturase): LCC91_08160.
